Chloroalkane and chloroalkene degradation - Azospirillum humicireducens
KEGG pathway ahu00625
Organism: Azospirillum humicireducens (Prokaryotes > Bacteria > Alphaproteobacteria > Azospirillum)
Projected from a reference pathway through KEGG orthologs, so not all of it need apply to this organism.
Class: Metabolism > Xenobiotics biodegradation and metabolism

Reactions:
  2-Chloroethanol => Chloroacetaldehyde. 2-Chloroethanol + 2 Ferricytochrome c <=> Chloroacetaldehyde + 2 Ferrocytochrome c + 2 H+ (R05285, EC 1.1.2.8). Catalysed by alcohol dehydrogenase (cytochrome c): A6A40_15105, A6A40_16860.
  Chloroacetaldehyde => Chloroacetic acid. Chloroacetaldehyde + NAD+ + H2O <=> Chloroacetic acid + NADH + H+ (R05286, EC 1.2.1.3). Catalysed by aldehyde dehydrogenase (NAD+): A6A40_18605, A6A40_22765.
  Chloroacetic acid => Glycolate. Chloroacetic acid + H2O <=> Glycolate + Hydrochloric acid (R05287, EC 3.8.1.2). Catalysed by 2-haloacid dehalogenase: A6A40_18625.
  trans-3-Chloro-2-propene-1-ol => trans-3-Chloroallyl aldehyde. trans-3-Chloro-2-propene-1-ol + NAD+ <=> trans-3-Chloroallyl aldehyde + NADH + H+ (R05233, EC 1.1.1.1). Catalysed by alcohol dehydrogenase: A6A40_27790; S-(hydroxymethyl)glutathione dehydrogenase / alcohol dehydrogenase: A6A40_29395; acetaldehyde dehydrogenase / alcohol dehydrogenase: A6A40_21860.
  trans-3-Chloroallyl aldehyde => trans-3-Chloroacrylic acid. trans-3-Chloroallyl aldehyde + H2O <=> trans-3-Chloroacrylic acid + 2 H+ (R05237, EC 1.2.1.3). Catalysed by aldehyde dehydrogenase (NAD+): A6A40_18605, A6A40_22765.
  cis-3-Chloro-2-propene-1-ol => cis-3-Chloroallyl aldehyde. cis-3-Chloro-2-propene-1-ol + NAD+ <=> cis-3-Chloroallyl aldehyde + NADH + H+ (R05234, EC 1.1.1.1). Catalysed by alcohol dehydrogenase: A6A40_27790; S-(hydroxymethyl)glutathione dehydrogenase / alcohol dehydrogenase: A6A40_29395; acetaldehyde dehydrogenase / alcohol dehydrogenase: A6A40_21860.
  cis-3-Chloroallyl aldehyde => cis-3-Chloroacrylic acid. cis-3-Chloroallyl aldehyde + H2O <=> cis-3-Chloroacrylic acid + 2 H+ (R05238, EC 1.2.1.3). Catalysed by aldehyde dehydrogenase (NAD+): A6A40_18605, A6A40_22765.
  Acetylene => Ethylene. Acetylene + Reduced ferredoxin + 2 H+ + ATP + H2O <=> Ethylene + Oxidized ferredoxin + ADP + Orthophosphate (R05496, EC 1.18.6.1). Catalysed by nitrogenase molybdenum-iron protein alpha chain: nifD (A6A40_02900); nitrogenase iron protein NifH: nifH (A6A40_02905); nitrogenase molybdenum-iron protein beta chain: nifK (A6A40_02895).
